Pathway: Methane metabolism - Cupriavidus basilensis
KEGG pathway cbw00680
Organism: Cupriavidus basilensis (Prokaryotes > Bacteria > Betaproteobacteria > Cupriavidus)
Genes are placed on KEGG's reference pathway by orthology. The organism may not use every step.
Class: Metabolism > Energy metabolism

Serine biosynthesis, glycerate-3P => serine (module M00020, complete in this genome)
(1) 3-Phospho-D-glycerate => 3-Phosphonooxypyruvate. 3-Phospho-D-glycerate + NAD+ <=> 3-Phosphonooxypyruvate + NADH + H+ (R01513, EC 1.1.1.95). Catalysed by D-3-phosphoglycerate dehydrogenase / 2-oxoglutarate reductase: RR42_m2139, RR42_m4187, RR42_s1184, RR42_s1286, RR42_s2899.
(2) 3-Phosphonooxypyruvate => O-Phospho-L-serine. O-Phospho-L-serine + 2-Oxoglutarate <=> 3-Phosphonooxypyruvate + L-Glutamate (R04173, EC 2.6.1.52). Catalysed by phosphoserine aminotransferase: RR42_m0921.
(3) O-Phospho-L-serine => L-Serine. O-Phospho-L-serine + H2O <=> L-Serine + Orthophosphate (R00582, EC 3.1.3.3). Catalysed by phosphoserine phosphatase: RR42_m1549.

Formaldehyde assimilation, serine pathway (module M00346, partly present)
(1) Glycine => L-Serine. 5,10-Methylenetetrahydrofolate + Glycine + H2O <=> Tetrahydrofolate + L-Serine (R00945, EC 2.1.2.1). Catalysed by glycine hydroxymethyltransferase: RR42_m3153.
(2) L-Serine => Hydroxypyruvate. L-Serine + Glyoxylate <=> Hydroxypyruvate + Glycine (R00588, EC 2.6.1.45). Catalysed by alanine-glyoxylate transaminase / serine-glyoxylate transaminase / serine-pyruvate transaminase: RR42_s2004.
(3) Hydroxypyruvate => D-Glycerate. Reaction R01388. No gene is listed for this step.
(4) D-Glycerate => 2-Phospho-D-glycerate. D-Glycerate + ATP <=> 2-Phospho-D-glycerate + ADP (R08572, EC 2.7.1.165). Catalysed by glycerate 2-kinase: RR42_m0536, RR42_m4038, RR42_s2712.
(5) 2-Phospho-D-glycerate <=> Phosphoenolpyruvate. 2-Phospho-D-glycerate <=> Phosphoenolpyruvate + H2O (R00658, EC 4.2.1.11). Catalysed by enolase 1/2/3: RR42_m1275, RR42_s2710.
(6) Phosphoenolpyruvate => Oxaloacetate. Orthophosphate + Oxaloacetate <=> H2O + Phosphoenolpyruvate + CO2 (R00345, EC 4.1.1.31). Catalysed by phosphoenolpyruvate carboxylase: RR42_m3240.
(7) Oxaloacetate => (S)-Malate. (S)-Malate + NAD+ <=> Oxaloacetate + NADH + H+ (R00342, EC 1.1.1.37). Catalysed by malate dehydrogenase: RR42_m2937.
(8) (S)-Malate => L-Malyl-CoA. Reaction R01256. No gene is listed for this step.
(9) L-Malyl-CoA => Glyoxylate. Reaction R00473. No gene is listed for this step.
(10) Glyoxylate => Glycine. Reaction R00588 (RR42_s2004), as in step 2 of module M00346.

Formaldehyde assimilation, xylulose monophosphate pathway (module M00344, partly present)
(1) Formaldehyde => Glycerone. Reaction R01440. No gene is listed for this step.
(2) Glycerone => Glycerone phosphate. Reaction R01011. No gene is listed for this step.
(3) Glycerone phosphate <=> D-Fructose 1,6-bisphosphate. D-Fructose 1,6-bisphosphate <=> Glycerone phosphate + D-Glyceraldehyde 3-phosphate (R01068, EC 4.1.2.13). Catalysed by fructose-bisphosphate aldolase, class I: RR42_m3362; fructose-bisphosphate aldolase, class II: RR42_m0659.
(4) D-Fructose 1,6-bisphosphate => D-Fructose 6-phosphate. D-Fructose 1,6-bisphosphate + H2O <=> D-Fructose 6-phosphate + Orthophosphate (R00762, EC 3.1.3.11). Catalysed by fructose-1,6-bisphosphatase I: RR42_m1073.

Further reactions
  Acetate <=> Acetyl phosphate. ATP + Acetate <=> ADP + Acetyl phosphate (R00315, EC 2.7.2.1). Catalysed by acetate kinase: RR42_m0783.
  Acetyl phosphate <=> Acetyl-CoA. Acetyl-CoA + Orthophosphate <=> CoA + Acetyl phosphate (R00230, EC 2.3.1.8). Catalysed by phosphate acetyltransferase: RR42_m0784, RR42_s2702.
  Acetate <=> Acetyl-CoA. ATP + Acetate + CoA <=> AMP + Diphosphate + Acetyl-CoA (R00235, EC 6.2.1.1). Catalysed by acetyl-CoA synthetase: RR42_m1282, RR42_m2146, RR42_m2818, RR42_s0395, RR42_s0838.
  (2R)-3-Sulfolactate => 3-Sulfopyruvate. (2R)-3-Sulfolactate + NAD+ <=> 3-Sulfopyruvate + NADH + H+ (R07136, EC 1.1.1.37). Catalysed by malate dehydrogenase: RR42_m2937.
  L-Serine => 5,10-Methylenetetrahydromethanopterin. L-Serine + 5,6,7,8-Tetrahydromethanopterin <=> 5,10-Methylenetetrahydromethanopterin + Glycine + H2O (R09099, EC 2.1.2.1). Catalysed by glycine hydroxymethyltransferase: RR42_m3153.
  2-Phospho-D-glycerate <=> 3-Phospho-D-glycerate (R01518, EC 5.4.2.11). Catalysed by 2,3-bisphosphoglycerate-dependent phosphoglycerate mutase: RR42_m0372; 2,3-bisphosphoglycerate-dependent phosphoglycerate mutase: RR42_m0552.
  Formate => CO2. Formate + NAD+ <=> H+ + CO2 + NADH (R00519, EC 1.17.1.9). Catalysed by formate dehydrogenase major subunit: RR42_m0774, RR42_m3256, RR42_s2196; formate dehydrogenase iron-sulfur subunit: RR42_m0773, RR42_m3255; formate dehydrogenase subunit delta: RR42_m0776; formate dehydrogenase subunit gamma: RR42_m0772, RR42_m3253; formate dehydrogenase beta subunit: RR42_s2197.
  Pyruvate => Phosphoenolpyruvate. ATP + Pyruvate + H2O <=> AMP + Phosphoenolpyruvate + Orthophosphate (R00199, EC 2.7.9.2). Catalysed by pyruvate, water dikinase: RR42_m2386.
  Methylamine => Formaldehyde. Methylamine + H2O + 2 Amicyanin <=> Formaldehyde + Ammonia + 2 Reduced amicyanin + 2 H+ (R00606, EC 1.4.9.1). Catalysed by methylamine dehydrogenase light chain: RR42_s0274; methylamine dehydrogenase heavy chain: RR42_s0277.
  S-(Hydroxymethyl)glutathione => S-Formylglutathione. S-(Hydroxymethyl)glutathione + NAD+ <=> S-Formylglutathione + NADH + H+ (R06983, EC 1.1.1.284). Catalysed by S-(hydroxymethyl)glutathione dehydrogenase / alcohol dehydrogenase: RR42_s1022, RR42_s1641, RR42_s3388.
  S-Formylglutathione => Formate. S-Formylglutathione + H2O <=> Formate + Glutathione (R00527, EC 3.1.2.12). Catalysed by S-formylglutathione hydrolase: RR42_s1640.

Modules complete in this genome
  Serine biosynthesis, glycerate-3P => serine (M00020)
